Protein export - Xanthomonas theicola
KEGG pathway xth03060
Organism: Xanthomonas theicola (Prokaryotes > Bacteria > other Gammaproteobacteria > Xanthomonas)
Projected from a reference pathway through KEGG orthologs, so not all of it need apply to this organism.
Only part of this genome's gene assignments is listed here.
Class: Genetic Information Processing > Folding, sorting and degradation

The protein export is the active transport of proteins from the cytoplasm to the exterior of the cell, or to the periplasmic compartment in Gram-negative bacteria. The sec dependent pathway is the general protein export system that transports newly synthesized proteins into or across the cell membrane. The translocation channel is formed from a conserved trimeric membrane protein complex, called the Sec61/SecY complex. The twin-arginine translocation (Tat) pathway is another protein transport system that transports folded proteins in bacteria, archaea, and chloroplasts. Many Tat systems comprise three functionally different membrane proteins, TatA, TatB, and TatC, but TatA and TatE seem to have overlapping functions, with TatA having by far the more important role.

Genes:
- ffs (G4Q83_06205): signal recognition particle 4.5S RNA [K01983]
- secA (G4Q83_13770): preprotein translocase subunit SecA [K03070; EC 7.4.2.8]
- secB (G4Q83_18875): protein-export chaperone SecB [K03071]
- secD (G4Q83_12550): preprotein translocase subunit SecD [K03072]
- secE (G4Q83_15000): preprotein translocase subunit SecE [K03073]
- secF (G4Q83_12545): preprotein translocase subunit SecF [K03074]
- secG (G4Q83_02165): preprotein translocase subunit SecG [K03075]
- secY (G4Q83_14830): preprotein translocase subunit SecY [K03076]
- lepB (G4Q83_08405): signal peptidase I [K03100; EC 3.4.21.89]
- lspA (G4Q83_01155): lipoprotein signal peptidase [K03101; EC 3.4.23.36]
- ffh (G4Q83_06470): signal recognition particle protein [K03106; EC 3.6.5.4]
- ftsY (G4Q83_06260): signal recognition particle-docking protein FtsY [K03110]
- tatA (G4Q83_16660): sec-independent protein translocase protein TatA [K03116]
- tatB (G4Q83_16665): sec-independent protein translocase protein TatB [K03117]
- tatC (G4Q83_16670): sec-independent protein translocase protein TatC [K03118]
- yajC (G4Q83_12555): preprotein translocase subunit YajC [K03210]
- yidC (G4Q83_18380): membrane protein insertase YidC [K03217]
